Pathway: Glutathione metabolism - Blastochloris viridis
KEGG pathway bvr00480
Organism: Blastochloris viridis (Prokaryotes > Bacteria > Alphaproteobacteria > Blastochloris)
The steps and any description are KEGG's general ones. This genome's genes are matched to them by orthology.
Class: Metabolism > Metabolism of other amino acids

## Glutathione biosynthesis, glutamate => glutathione (module M00118, complete in this genome)
(1) L-Glutamate => gamma-L-Glutamyl-L-cysteine. ATP + L-Glutamate + L-Cysteine <=> ADP + Orthophosphate + gamma-L-Glutamyl-L-cysteine (R00894, EC 6.3.2.2). Catalysed by glutamate---cysteine ligase: BVIR_2787.
(2) gamma-L-Glutamyl-L-cysteine => Glutathione. ATP + gamma-L-Glutamyl-L-cysteine + Glycine <=> ADP + Orthophosphate + Glutathione (R00497, EC 6.3.2.3). Catalysed by glutathione synthase: BVIR_2949.

## Further reactions
* 5-Oxoproline => L-Glutamate. ATP + 5-Oxoproline + 2 H2O <=> ADP + Orthophosphate + L-Glutamate (R00251, EC 3.5.2.9). Catalysed by 5-oxoprolinase (ATP-hydrolysing) subunit A: BVIR_2253.
* NADPH + Glutathione disulfide => NADP+ + Glutathione. 2 Glutathione + NADP+ <=> Glutathione disulfide + NADPH + H+ (R00115, EC 1.8.1.7). Catalysed by glutathione reductase (NADPH): BVIR_789.
* Cys-Gly => Glycine + L-Cysteine. Cys-Gly + H2O <=> L-Cysteine + Glycine (R00899, EC 3.4.11.1, 3.4.11.2). Catalysed by leucyl aminopeptidase: BVIR_2771, BVIR_685; aminopeptidase N: BVIR_2328.
* RX + Glutathione => R-S-Glutathione. RX + Glutathione <=> Halide + R-S-Glutathione (R03522, EC 2.5.1.18). Catalysed by glutathione S-transferase: BVIR_1434, BVIR_3268, BVIR_762, BVIR_858.
* R-S-Cysteinylglycine => S-Substituted L-cysteine + Glycine. R-S-Cysteinylglycine + H2O <=> S-Substituted L-cysteine + Glycine (R04951, EC 3.4.11.1, 3.4.11.2). Catalysed by leucyl aminopeptidase: BVIR_2771, BVIR_685; aminopeptidase N: BVIR_2328.
* Glutathione <=> Cys-Gly + 5-Oxoproline (R11861, EC 4.3.2.7). Catalysed by glutathione-specific gamma-glutamylcyclotransferase: BVIR_162.
* Glutathione => Glutathione disulfide. 2 Glutathione + ROOH <=> Glutathione disulfide + H2O + ROH (R12578, EC 1.11.1.27). Catalysed by glutaredoxin/glutathione-dependent peroxiredoxin: BVIR_79.
* NADP+ => NADPH. Isocitrate + NADP+ <=> 2-Oxoglutarate + CO2 + NADPH + H+ (R00267, EC 1.1.1.42). Catalysed by isocitrate dehydrogenase: BVIR_1017.
* L-Ornithine => Putrescine. L-Ornithine <=> Putrescine + CO2 (R00670, EC 4.1.1.17). Catalysed by ornithine decarboxylase: BVIR_714, BVIR_767.

## Modules complete in this genome
* Glutathione biosynthesis, glutamate => glutathione (M00118)
